L-cysteine biosynthesis in Sphingobium herbicidovorans NBRC 16415

Class: Amino-acid biosynthesis. Proteins placed by automatic annotation (unreviewed entries).

Sub-pathway: L-cysteine from L-serine
Step 2 of 2: cysteine synthase (EC 2.5.1.47). Genes: BV98_001864 (A0A086PB92)
  O-acetyl-L-serine + hydrogen sulfide = L-cysteine + acetate [RHEA:14829]
